DTTP biosynthesis in Xaviernesmea oryzae

Class: Pyrimidine metabolism. Proteins placed by automatic annotation (unreviewed entries).

Member: thymidylate synthase (EC 2.1.1.45). Genes: thyA (BJF93_21410, A0A1Q9B061)
  dUMP + (6R)-5,10-methylene-5,6,7,8-tetrahydrofolate = 7,8-dihydrofolate + dTMP [RHEA:12104]
